Carbohydrate metabolism > sorbitol metabolism
Oryza sativa Japonica Group, MapMan bin assignment (MapMan store resource 541)

Identifier: 3.5
Parent bin: Carbohydrate metabolism
Child terms with annotated genes: Carbohydrate metabolism > sorbitol metabolism > aldose 6-phosphate reductase (1); Carbohydrate metabolism > sorbitol metabolism > sorbitol dehydrogenase (1)

Carbohydrate metabolism > sorbitol metabolism > aldose 6-phosphate reductase (1):
- LOC4328139 (NADP-dependent D-sorbitol-6-phosphate dehydrogenase)

Carbohydrate metabolism > sorbitol metabolism > sorbitol dehydrogenase (1):
LOC4346217
